UDP-N-acetyl-alpha-D-glucosamine biosynthesis in Thermasporomyces composti

Class: Nucleotide-sugar biosynthesis. Proteins placed by automatic annotation (unreviewed entries).

Sub-pathway: UDP-N-acetyl-alpha-D-glucosamine from N-acetyl-alpha-D-glucosamine 1-phosphate
Step 1 of 1: UDP-N-acetylglucosamine diphosphorylase (EC 2.7.7.23); glucosamine-1-phosphate N-acetyltransferase (EC 2.3.1.157). Genes: glmU (DFJ64_1097, A0A3D9V6A3)
  N-acetyl-alpha-D-glucosamine 1-phosphate + UTP + H(+) = UDP-N-acetyl-alpha-D-glucosamine + diphosphate [RHEA:13509]
  alpha-D-glucosamine 1-phosphate + acetyl-CoA = N-acetyl-alpha-D-glucosamine 1-phosphate + CoA + H(+) [RHEA:13725]
